Phosphatidylethanolamine biosynthesis in Woeseia oceani

Class: Phospholipid metabolism. Proteins placed by automatic annotation (unreviewed entries).

Sub-pathway: phosphatidylethanolamine from CDP-diacylglycerol
Step 2 of 2: phosphatidylserine decarboxylase (EC 4.1.1.65). Genes: psd (BA177_06415, A0A193LET1)
  a 1,2-diacyl-sn-glycero-3-phospho-L-serine + H(+) = a 1,2-diacyl-sn-glycero-3-phosphoethanolamine + CO2 [RHEA:20828]
